Organism: Blastopirellula marina DSM 3645. Proteins placed by automatic annotation (unreviewed entries).

Sub-pathway: dUMP from dCTP
Step 1 of 1: dCTP deaminase (dUMP-forming) (EC 3.5.4.30). Genes: dcd (DSM3645_01821, A4A0J0)
  dCTP + 2 H2O = dUMP + NH4(+) + diphosphate [RHEA:19205]

Pathway: dUMP biosynthesis (pyrimidine metabolism) in Blastopirellula marina DSM 3645.
